# Naphthalene degradation - Arthrobacter sunyaminii
KEGG pathway asun00626
Organism: Arthrobacter sunyaminii (Prokaryotes > Bacteria > Actinomycetota > Arthrobacter)
Genes are placed on KEGG's reference pathway by orthology. The organism may not use every step.
Class: Metabolism > Xenobiotics biodegradation and metabolism

Reactions:
  1-Hydroxymethylnaphthalene => 1-Naphthaldehyde. 1-Hydroxymethylnaphthalene + NAD+ <=> 1-Naphthaldehyde + NADH + H+ (R06917, EC 1.1.1.1). Catalysed by alcohol dehydrogenase: KG104_16885; alcohol dehydrogenase, propanol-preferring: KG104_08510, adhP (KG104_14925), KG104_16335, KG104_01900.
  (2-Naphthyl)methanol => 2-Naphthaldehyde. (2-Naphthyl)methanol + NAD+ <=> 2-Naphthaldehyde + NADH + H+ (R06927, EC 1.1.1.1). Catalysed by alcohol dehydrogenase: KG104_16885; alcohol dehydrogenase, propanol-preferring: KG104_08510, adhP, KG104_16335, KG104_01900.
